Menaquinone biosynthesis in Stenotrophomonas terrae

Class: Quinol/quinone metabolism. Proteins placed by automatic annotation (unreviewed entries).

Sub-pathway: menaquinol from 1,4-dihydroxy-2-naphthoate
Step 2 of 2: demethylmenaquinone methyltransferase (EC 2.1.1.163); 2-methoxy-6-polyprenyl-1,4-benzoquinol methylase (EC 2.1.1.201). Genes: ubiE (ABB27_18465, A0A0R0BY23)
  a 2-demethylmenaquinol + S-adenosyl-L-methionine = a menaquinol + S-adenosyl-L-homocysteine + H(+) [RHEA:42640]
  a 2-methoxy-6-(all-trans-polyprenyl)benzene-1,4-diol + S-adenosyl-L-methionine = a 5-methoxy-2-methyl-3-(all-trans-polyprenyl)benzene-1,4-diol + S-adenosyl-L-homocysteine + H(+) [RHEA:28286]
